One subsystem of EMBL GEMs Sulfitobacter guttiformis KCTC 32187, a genome-scale metabolic model of Sulfitobacter guttiformis KCTC 32187: 14 reactions and 18 genes.
The model file names no subsystems; reactions are grouped by the subsystem or pathway that their identifiers have in BiGG, VMH, KEGG or MetaCyc, so a group may be only a fragment of its pathway.

- Glycerol 3-phosphate + Ubiquinone-8 → Dihydroxyacetone phosphate + Ubiquinol-8 in the cytosol. Glycerol-3-phosphate dehydrogenase (ubiquinone-8), encoded by WP_015063184.1 or WP_025063141.1.
- Ubiquinone-8 [cytosol] + D-Glucose [periplasm] + H2O [periplasm] → Ubiquinol-8 [cytosol] + D-Gluconate [periplasm] + H+ [periplasm]. Glucose dehydrogenase (ubiquinone-8 as acceptor) (periplasm), encoded by WP_025061442.1.
- L-Lactate + Ubiquinone-8 → Pyruvate + Ubiquinol-8 in the cytosol. L-Lactate dehydrogenase (ubiquinone) (EC 1.1.2.3), encoded by WP_025063163.1.
- H2O + Pyruvate + Ubiquinone-8 → Acetate + CO2 + Ubiquinol-8 in the cytosol. Pyruvate oxidase, encoded by WP_025061500.1.
- L-Lactate + Menaquinone 8 → Menaquinol 8 + Pyruvate in the cytosol. L-Lactate dehydrogenase (menaquinone) (EC 1.1.2.3), encoded by WP_025063163.1.
- H+ + NADPH + Ubiquinone-8 → NADP+ + Ubiquinol-8 in the cytosol. NADPH Quinone Reductase (Ubiquinone-8), encoded by WP_015063230.1 or WP_025063875.1.
- NAD+ + NADPH → NADH + NADP+ in the cytosol. NAD transhydrogenase (EC 1.6.1.3), encoded by WP_025062676.1 and WP_025062677.1.
- 2 H+ [cytosol] + Nitrate [cytosol] + Ubiquinol-8 [cytosol] → H2O [cytosol] + Nitrite [cytosol] + Ubiquinone-8 [cytosol] + 2 H+ [periplasm]. Nitrate reductase (Ubiquinol-8) (periplasm), no gene assigned.
- H+ + NADPH + Ubiquinone → NADP+ + Ubiquinol in the cytosol. QRr, encoded by WP_025063594.1.
- NADH [cytosol] + NADP+ [cytosol] + 2 H+ [extracellular space] → 2 H+ [cytosol] + NAD+ [cytosol] + NADPH [cytosol]. NAD(P) transhydrogenase (EC 1.6.1.1), encoded by WP_025062676.1 and WP_025062677.1.
- NADH [cytosol] + NADP+ [cytosol] + 2 H+ [periplasm] → 2 H+ [cytosol] + NAD+ [cytosol] + NADPH [cytosol]. NAD(P) transhydrogenase (periplasm) (EC 1.6.1.1), encoded by WP_025062676.1 and WP_025062677.1.
- H+ + NADPH + Oxidized thioredoxin → NADP+ + Reduced thioredoxin in the cytosol. Thioredoxin reductase (NADPH) (EC 1.8.1.9), encoded by WP_025061175.1 or WP_025063271.1 or WP_025064217.1 or (WP_025063271.1 and WP_025063969.1) or (WP_025063271.1 and WP_025064217.1).
- 2 H+ [cytosol] + 2 Ferricytochrome c [cytosol] + Ubiquinol [cytosol] → 2 H+ [extracellular space] + 2 Ferrocytochrome c C42H53FeN8O6S2 [cytosol] + Ubiquinone [cytosol]. CYO1a, no gene assigned.
- 0.5 O2 + 2 Ferrocytochrome c C42H53FeN8O6S2 → H2O + 2 Ferricytochrome c in the cytosol. CYO1b, encoded by WP_025061566.1 and WP_025062995.1 and WP_025062996.1 and WP_025062999.1.

Subsystem: Oxidative Phosphorylation